Organism: Trichuris suis. Proteins placed by automatic annotation (unreviewed entries).

Sub-pathway: glutathione from L-cysteine and L-glutamate
Step 1 of 2: glutamate--cysteine ligase (EC 6.3.2.2). Genes: M513_07292 (A0A085N408)
  L-cysteine + L-glutamate + ATP = gamma-L-glutamyl-L-cysteine + ADP + phosphate + H(+) [RHEA:13285]
Step 2 of 2: glutathione synthase (EC 6.3.2.3). Genes: M513_02081 (A0A085MJ00)
  gamma-L-glutamyl-L-cysteine + glycine + ATP = glutathione + ADP + phosphate + H(+) [RHEA:13557]

Not placed at a step:
Other members. Genes: M513_12886 (A0A085MT60)

Pathway: glutathione biosynthesis (sulfur metabolism) in Trichuris suis.
